Multi-process regulation > RAM (Regulation of Ace2 and Morphogenesis) signalling > NDR-activator component (MOB1/2)
Malus domestica, MapMan bin assignment (PLAZA 5.0)

Identifier: 27.12.2
Parent bin: Multi-process regulation > RAM (Regulation of Ace2 and Morphogenesis) signalling

Genes assigned to this bin (4):
- MD06G1014300
- MD15G1216600
- MD00G1000800
- MD02G1090000
